One subsystem of EMBL GEMs Leadbetterella byssophila DSM 17132, a genome-scale metabolic model of Leadbetterella byssophila DSM 17132: 4 reactions and 3 genes.
The model file names no subsystems; reactions are grouped by the subsystem or pathway that their identifiers have in BiGG, VMH, KEGG or MetaCyc, so a group may be only a fragment of its pathway.

reaction | equation | compartment | EC | gene rule | PMID
Dihydrodipicolinate reductase (NADH) reversible | 2,3-Dihydrodipicolinate + H+ + NADH <-> NAD+ + 2,3,4,5-Tetrahydrodipicolinate | cytosol | 1.3.1.26 | WP_013407724.1 | -
L-2,3,4,5-tetrahydrodipicolinate N2-acetyltransferase | Acetyl-CoA + H2O + 2,3,4,5-Tetrahydrodipicolinate -> CoA + N-Acetyl-L-2-amino-6-oxopimelate | cytosol | 2.3.1.89 | WP_013407708.1 | -
E N-acetyl-L,L-diaminopimelate aminotransferase | L-Glutamate + N-Acetyl-L-2-amino-6-oxopimelate <-> 2-Oxoglutarate + N6-Acetyl-LL-2,6-diaminoheptanedioate | cytosol | 2.6.1.- | WP_013408700.1 | -
N-acetyl-L,L-diaminopimelate deacetylase | H2O + N6-Acetyl-LL-2,6-diaminoheptanedioate <-> LL-2,6-Diaminoheptanedioate + Acetate | cytosol | 3.5.1.47 | - | -

Subsystem: Lysine biosynthesis